Pathway: Cobalamin transport and metabolism - Rhodococcus koreensis
KEGG pathway rko04980
Organism: Rhodococcus koreensis (Prokaryotes > Bacteria > Actinomycetota > Rhodococcus)
The steps and any description are KEGG's general ones. This genome's genes are matched to them by orthology.
Class: Organismal Systems > Digestive system

## Interactions and regulation (reference wiring, genes placed by orthology)
  Key: -> activation, -| inhibition, => induced expression, =| repressed expression, --- binding, -+- dissociation, ..> indirect effect, -/- lost interaction, ... state change.
  JWS14_07570 [MMAB] -> Cob(II)alamin (binding/association)
  Cobamide coenzyme -> scpA/JWS14_37855 [MUT]
  Cobamide coenzyme --- meaB
  meaB --- scpA/JWS14_37855 [MUT]

## Genes
  JWS14_07570: cob(I)yrinic acid a,c-diamide adenosyltransferase [K00798; EC 2.5.1.17]
  meaB (JWS14_37865): methylmalonyl Co-A mutase-associated GTPase MeaB [K07588; EC 3.6.5.-]
  JWS14_37855: methylmalonyl-CoA mutase [K01847; EC 5.4.99.2]
  scpA (JWS14_37860): methylmalonyl-CoA mutase [K01847; EC 5.4.99.2]
  metH (JWS14_04505): methionine synthase [K00548; EC 2.1.1.13]
